Amino sugar and nucleotide sugar metabolism in Candidatus Phytoplasma australiense
Subsystem of KBase model GCF_000069925.1, a genome-scale metabolic model of Candidatus Phytoplasma australiense. It holds 4 reactions.
The model file names no subsystems; reactions are grouped by the subsystem or pathway that their identifiers have in BiGG, VMH, KEGG or MetaCyc, so a group may be only a fragment of its pathway.

reaction | equation | compartment | EC | gene rule | PMID
Acetyl-CoA:D-glucosamine-1-phosphate N-acetyltransferase | Acetyl-CoA + D-Glucosamine1-phosphate → CoA + H+ + N-Acetyl-D-glucosamine1-phosphate | cytosol | 2.3.1.157 | - | -
UDP-N-acetyl-D-glucosamine 2-epimerase | UDP-N-acetylglucosamine → UDP-N-acetyl-D-mannosamine | cytosol | 5.1.3.14 | - | -
Phosphoenolpyruvate:UDP-N-acetyl-D-glucosamine 1-carboxyvinyl-transferase | UDP-N-acetylglucosamine + Phosphoenolpyruvate → Phosphate + UDP-N-acetylglucosamine enolpyruvate | cytosol | 2.5.1.7 | - | -
UDP-N-acetylmuramate:NADP+ oxidoreductase | NADPH + H+ + UDP-N-acetylglucosamine enolpyruvate → NADP + UDP-MurNAc | cytosol | 1.1.1.158, 1.3.1.98 | - | -